One subsystem of Gut microbiome atlas model msp_0820, a genome-scale metabolic model of unclassified Lachnoclostridium (metagenomic species pangenome msp_0820): 10 reactions.
The model file names no subsystems; reactions are grouped by the subsystem or pathway that their identifiers have in BiGG, VMH, KEGG or MetaCyc, so a group may be only a fragment of its pathway.

1. (S)-Malate:NADP+ oxidoreductase(oxaloacetate-decarboxylating), EC 1.1.1.38, 1.1.1.39, 1.1.1.40, 4.1.1.3
   NAD + L-Malate <=> NADH + CO2 + Pyruvate  (cytosol)

2. ATP:pyruvate,water phosphotransferase, EC 2.7.9.2
   H2O + ATP + Pyruvate => Phosphate + AMP + Phosphoenolpyruvate + H+  (cytosol)

3. ATP:pyruvate,orthophosphate phosphotransferase, EC 2.7.9.1
   PPi + AMP + Phosphoenolpyruvate => ATP + Phosphate + Pyruvate + H+  (cytosol)

4. Acetyl-CoA:formate C-acetyltransferase, EC 2.3.1.54
   CoA + Pyruvate => Acetyl-CoA + Formate  (cytosol)

5. Acetyl-CoA hydrolase, EC 3.1.2.1
   H2O + Acetyl-CoA => CoA + Acetate + H+  (cytosol)

6. (S)-Malate:NADP+ oxidoreductase(oxaloacetate-decarboxylating), EC 1.1.1.38, 1.1.1.39, 1.1.1.40, 4.1.1.3
   NADP + L-Malate <=> NADPH + CO2 + Pyruvate  (cytosol)

7. (R)-Lactate:NAD+ oxidoreductase, EC 1.1.1.28
   NADH + Pyruvate + H+ => NAD + D-Lactate  (cytosol)

8. NTP:pyruvate O2-phosphotransferase, EC 2.7.1.40
   Phosphoenolpyruvate + NDP => Pyruvate + NTP  (cytosol)

9. Oxaloacetate carboxy-lyase, EC 4.1.1.3
   Oxaloacetate + H+ => CO2 + Pyruvate  (cytosol)

10. S-(2-Hydroxyacyl)glutathione hydrolase, EC 3.1.2.6
   H2O + (R)-S-Lactoylglutathione => GSH + H+ + D-Lactate  (cytosol)

Subsystem: Pyruvate metabolism